Murein Recycling in Halanaerobium congolense WG6
Subsystem of EMBL GEMs Halanaerobium congolense WG6, a genome-scale metabolic model of Halanaerobium congolense WG6. It holds 16 reactions and 7 genes.
The model file names no subsystems; reactions are grouped by the subsystem or pathway that their identifiers have in BiGG, VMH, KEGG or MetaCyc, so a group may be only a fragment of its pathway.

- H2O + Two disacharide linked murein units, pentapeptide crosslinked tetrapeptide (A2pm->D-ala) (middle of chain) => Two linked disacharide pentapeptide and tetrapeptide murein units (uncrosslinked, middle of chain) in the periplasm. Murein D,D-endopeptidase (murein5px4p) (periplasm), no gene assigned.
- H2O + Two disacharide linked murein units, tripeptide crosslinked tripeptide (A2pm->A2pm) (middle of chain) => Two linked disacharide tripeptide murein units (uncrosslinked, middle of chain) in the periplasm. Murein L,D-endopeptidase (murein3px3p) (periplasm), encoded by WP_073159006.1 or WP_089655752.1 or WP_089716253.1 or WP_089716451.1 or C7954_RS03210.
- Two linked disacharide tripeptide murein units (uncrosslinked, middle of chain) => 2 N-Acetyl-D-glucosamine(anhydrous)N-Acetylmuramyl-tripeptide in the periplasm. Murein lytic transglycosylase (murein3p3p) (periplasm), encoded by C7954_RS07110.
- N-Acetyl-D-glucosamine(anhydrous)N-Acetylmuramyl-tripeptide [periplasm] + H+ [periplasm] => N-Acetyl-D-glucosamine(anhydrous)N-Acetylmuramyl-tripeptide [cytosol] + H+ [cytosol]. GlcNAc-anhMurNAc tripeptide transport in via proton symport (periplasm), no gene assigned.
- N-Acetyl-D-glucosamine(anhydrous)N-Acetylmuramyl-tripeptide + H2O => L-alanine-D-glutamate-meso-2,6-diaminoheptanedioate + N-Acetyl-D-glucosamine(anhydrous)N-Acetylmuramic acid in the cytosol. N-Acetyl-D-glucosamine(anhydrous)N-Acetylmuramyl-tripeptide amidase, no gene assigned.
- L-alanine-D-glutamate-meso-2,6-diaminoheptanedioate + ATP + UDP-N-acetylmuramate => ADP + H+ + Phosphate + UDP-N-acetylmuramoyl-L-alanyl-D-gamma-glutamyl-meso-2,6-diaminopimelate in the cytosol. UDP-N-acetylmuramate:L-alanyl-gamma-D-glutamyl-meso-diaminopimelate ligase, no gene assigned.
- N-Acetyl-D-glucosamine(anhydrous)N-Acetylmuramic acid + H2O => N-Acetyl-D-glucosamine + 1,6-anhydrous-N-Acetylmuramate in the cytosol. N-Acetyl-D-glucosamine(anhydrous)N-Acetylmuramyl beta -1,4-N-acetylglucosaminidase, encoded by WP_089716517.1.
- N-Acetyl-D-glucosamine + ATP => N-Acetyl-D-glucosamine 6-phosphate + ADP + H+ in the cytosol. N-acetylglucosamine kinase (EC 2.7.1.59), no gene assigned.
- 1,6-anhydrous-N-Acetylmuramate + ATP + H2O => N-acetylmuramate 6-phosphate + ADP + H+ in the cytosol. 1,6-anhydrous-N-Acetylmuramate kinase, no gene assigned.
- N-Acetyl-D-glucosamine(anhydrous)N-Acetylmuramyl-tripeptide + H2O => N-Acetyl-D-glucosamine + 1,6-anhydrous-N-Acetylmuramyl-tripeptide in the cytosol. N-Acetyl-D-glucosamine(anhydrous)N-Acetylmuramyl-tripeptide beta -1,4-N-acetylglucosaminidase, encoded by WP_089716517.1.
- 1,6-anhydrous-N-Acetylmuramyl-tripeptide + H2O => L-alanine-D-glutamate-meso-2,6-diaminoheptanedioate + 1,6-anhydrous-N-Acetylmuramate in the cytosol. Anhydrous-N-Acetylmuramyl-tripeptide amidase, no gene assigned.
- Two linked disacharide tetrapeptide murein units (uncrosslinked, middle of chain) => 2 N-Acetyl-D-glucosamine(anhydrous)N-Acetylmuramyl-tetrapeptide in the periplasm. Murein lytic transglycosylase (murein4p4p) (periplasm), encoded by C7954_RS07110.
- N-Acetyl-D-glucosamine(anhydrous)N-Acetylmuramyl-tetrapeptide [periplasm] + H+ [periplasm] => N-Acetyl-D-glucosamine(anhydrous)N-Acetylmuramyl-tetrapeptide [cytosol] + H+ [cytosol]. GlcNAc-anhMurNAc tetrapeptide transport in via proton symport (periplasm), no gene assigned.
- N-Acetyl-D-glucosamine(anhydrous)N-Acetylmuramyl-tetrapeptide + H2O => D-Alanine + N-Acetyl-D-glucosamine(anhydrous)N-Acetylmuramyl-tripeptide in the cytosol. N-Acetyl-D-glucosamine(anhydrous)N-Acetylmuramyl-tetrapeptide L,D-carboxypeptidase, no gene assigned.
- N-Acetyl-D-glucosamine(anhydrous)N-Acetylmuramyl-tetrapeptide + H2O => N-Acetyl-D-glucosamine + 1,6-anhydrous-N-Acetylmuramyl-tetrapeptide in the cytosol. N-Acetyl-D-glucosamine(anhydrous)N-Acetylmuramyl-tetrapeptide beta -1,4-N-acetylglucosaminidase, encoded by WP_089716517.1.
- 1,6-anhydrous-N-Acetylmuramyl-tetrapeptide + H2O => D-Alanine + 1,6-anhydrous-N-Acetylmuramyl-tripeptide in the cytosol. Anhydrous-N-Acetylmuramyl-tetrapeptide L,D-carboxypeptidase, no gene assigned.

Genes: WP_089716517.1, WP_073159006.1, WP_089655752.1, WP_089716253.1, WP_089716451.1, C7954_RS03210, C7954_RS07110